TRAF6 mediated induction of NFkB and MAP kinases upon TLR7/8 or 9 activation

Organism: Drosophila melanogaster
Source: Reactome R-DME-975138

Inferred computationally, by protein orthology, from the curated human pathway; names of forms and residue numbers follow that pathway's proteins.

Part of: MyD88 dependent cascade initiated on endosome
Child pathways:
- TAK1-dependent IKK and NF-kappa-B activation
- IRAK2 mediated activation of TAK1 complex upon TLR7/8 or 9 stimulation
- MAP kinase activation
- IRAK1 recruits IKK complex upon TLR7/8 or 9 stimulation

Evidence (PubMed): 18794297, 22511786

Genes (sub-pathways included) (40): Atf-2, Atf3, CG42360, CrebB, Damm, Dcp-1, Decay, Dif, Drice, IKKbeta, JIL-1, MAPk-Ak2, Mkk4, Mkp3, Pli, Regnase-1, Rel, RpL40, RpS27A, S6kII, Strica, Tak1, Traf6, Ubi-p5E, Ubi-p63E, Uev1A, ben, bsk, cact, dl, kappaB-Ras, kay, key, lic, p38a, p38b, p38c, pll, puf, rl